Terpenoid backbone biosynthesis in Photobacterium phosphoreum
Subsystem of Photobacterium_phosphoreum_S19_bc15_testmultiplegenomes (TheMEMOLab/SalmonMicrobialGenomeAtlas_SMGA), a genome-scale metabolic model of Photobacterium phosphoreum. It holds 11 reactions and 10 genes.
The model file names no subsystems; reactions are grouped by the subsystem or pathway that their identifiers have in BiGG, VMH, KEGG or MetaCyc, so a group may be only a fragment of its pathway.

1. CTP 2 C Methyl D erythritol 4 phosphate cytidylyltransferase (R_rxn03907), EC 2.7.7.60
   CTP + 2-C-methyl-D-erythritol 4-phosphate → Diphosphate + 4-(cytidine 5'-diphospho)-2-C-methyl-D-erythritol  (cytosol)
   Genes: Photobacterium_phosphoreum_S19_bc15__testmultiplegenomes.RAST.CDS.842

2. ATP 4 Cytidine 5 diphospho 2 C methyl D erythritol 2 phosphotransferase (R_rxn03908), EC 2.7.1.148
   ATP + 4-(cytidine 5'-diphospho)-2-C-methyl-D-erythritol → H+ + ADP + 2-phospho-4-(cytidine 5'-diphospho)-2-C-methyl-D-erythritol  (cytosol)
   Genes: Photobacterium_phosphoreum_S19_bc15__testmultiplegenomes.RAST.CDS.1012

3. 2 Phospho 4 cytidine 5 diphospho 2 C methyl D erythritol CMP lyase cyclizing (R_rxn03910), EC 4.6.1.12
   2-phospho-4-(cytidine 5'-diphospho)-2-C-methyl-D-erythritol ⇌ CMP + 2-C-methyl-D-erythritol 2,4-cyclodiphosphate  (cytosol)
   Genes: Photobacterium_phosphoreum_S19_bc15__testmultiplegenomes.RAST.CDS.843

4. 1 Deoxy D xylulose 5 phosphate isomeroreductase (R_rxn03958), EC 1.1.1.267
   NADP+ + 2-C-methyl-D-erythritol 4-phosphate ⇌ H+ + NADPH + 1-deoxy-D-xylulose 5-phosphate  (cytosol)
   Genes: Photobacterium_phosphoreum_S19_bc15__testmultiplegenomes.RAST.CDS.935

5. isopentenyl diphosphate NADP plus oxidoreductase (R_rxn04113), EC 1.17.1.2
   H+ + NADPH + 1-hydroxy-2-methyl-2-(E)-butenyl 4-diphosphate → H2O + NADP+ + Isopentenyl diphosphate  (cytosol)
   Genes: Photobacterium_phosphoreum_S19_bc15__testmultiplegenomes.RAST.CDS.2918

6. Isopentenyl diphosphate delta3 delta2 isomerase (R_rxn00830), EC 5.3.3.2
   Isopentenyl diphosphate ⇌ Dimethylallyl diphosphate  (cytosol)
   Genes: Photobacterium_phosphoreum_S19_bc15__testmultiplegenomes.RAST.CDS.3029 or Photobacterium_phosphoreum_S19_bc15__testmultiplegenomes.RAST.CDS.3051 or Photobacterium_phosphoreum_S19_bc15__testmultiplegenomes.RAST.CDS.3050

7. GPPSYN RXN (R_rxn01213), EC 2.5.1.1
   Isopentenyl diphosphate + Dimethylallyl diphosphate → H+ + Diphosphate + Geranyl diphosphate  (cytosol)
   Genes: Photobacterium_phosphoreum_S19_bc15__testmultiplegenomes.RAST.CDS.2737

8. Geranyl diphosphate isopentenyl diphosphate geranyltrans transferase (R_rxn01466), EC 2.5.1.10
   Isopentenyl diphosphate + Geranyl diphosphate → H+ + Diphosphate + Farnesyl diphosphate  (cytosol)
   Genes: Photobacterium_phosphoreum_S19_bc15__testmultiplegenomes.RAST.CDS.2737

9. 2E 6E farnesyl diphosphate isopentenyl diphosphate farnesyltranstransferase adding 5 isopentenyl units (R_rxn09037), EC 2.5.1.90
   5 Isopentenyl diphosphate + Farnesyl diphosphate → 5 H+ + 5 Diphosphate + All-trans-Octaprenyl diphosphate  (cytosol)
   Genes: Photobacterium_phosphoreum_S19_bc15__testmultiplegenomes.RAST.CDS.51

10. 2E 6E farnesyl diphosphate isopentenyl diphosphate cistransferase adding 8 isopentenyl units (R_rxn04308), EC 2.5.1.31
   7 Isopentenyl diphosphate + Trans,trans,cis-Geranylgeranyl diphosphate → 7 H+ + 7 Diphosphate + Undecaprenyl diphosphate  (cytosol)
   Genes: unknown gene

11. R08210 (R_rxn08352), EC 1.17.1.2
   H+ + NADH + 1-hydroxy-2-methyl-2-(E)-butenyl 4-diphosphate → H2O + NAD+ + Dimethylallyl diphosphate  (cytosol)
   Genes: Photobacterium_phosphoreum_S19_bc15__testmultiplegenomes.RAST.CDS.2918

Genes: Photobacterium_phosphoreum_S19_bc15__testmultiplegenomes.RAST.CDS.3029, Photobacterium_phosphoreum_S19_bc15__testmultiplegenomes.RAST.CDS.3051, Photobacterium_phosphoreum_S19_bc15__testmultiplegenomes.RAST.CDS.3050, Photobacterium_phosphoreum_S19_bc15__testmultiplegenomes.RAST.CDS.2737, Photobacterium_phosphoreum_S19_bc15__testmultiplegenomes.RAST.CDS.842, Photobacterium_phosphoreum_S19_bc15__testmultiplegenomes.RAST.CDS.1012, Photobacterium_phosphoreum_S19_bc15__testmultiplegenomes.RAST.CDS.843, Photobacterium_phosphoreum_S19_bc15__testmultiplegenomes.RAST.CDS.935, Photobacterium_phosphoreum_S19_bc15__testmultiplegenomes.RAST.CDS.2918, Photobacterium_phosphoreum_S19_bc15__testmultiplegenomes.RAST.CDS.51